# Inositol phosphate metabolism - Lysobacter firmicutimachus
KEGG pathway lfh00562
Organism: Lysobacter firmicutimachus (Prokaryotes > Bacteria > other Gammaproteobacteria > Lysobacter)
The steps and any description are KEGG's general ones. This genome's genes are matched to them by orthology.
Only part of this genome's gene assignments is listed here.
Class: Metabolism > Carbohydrate metabolism

[Reactions]
* Glycerone phosphate => D-Glyceraldehyde 3-phosphate. D-Glyceraldehyde 3-phosphate <=> Glycerone phosphate (R01015, EC 5.3.1.1). Catalysed by triosephosphate isomerase (TIM): tpiA (ABU614_19425).
